TF network involved in salinity response

Organism: Olea europaea
Source: Plant Reactome R-OEU-9766881

Inferred computationally, by protein orthology, from the curated rice pathway; names of forms and residue numbers follow that pathway's proteins.

Part of: Response to salinity

Steps (the source gives no order; links and order are inferred where one step's product is used by another):

Reaction 1: Expression of OsNAC2
Outputs: Homologues of OsNAC2
Location: nucleoplasm
Where:
  Homologues of OsNAC2 = any of OE9A017345, OE9A060871, OE9A079391, OE9A034172, OE9A080720
Leads to: step 5

Reaction 2: Expression of OsNAC3 in response to drought and salinity
Outputs: Homologues of OsNAC3
Location: nucleoplasm
Activators (+): ABA
Where:
  Homologues of OsNAC3 = any of OsNAC3 (OE9A004771), OsNAC3 (OE9A078950), OsNAC3 (OE9A024606), OsNAC3 (OE9A079894)
  ABA = (+)-abscisate
Leads to: step 3

Reaction 3: Expression of OsERF096
Outputs: OE9A069821
Location: nucleoplasm
Activators (+): Homologues of OsNAC3

Reaction 4: Transcription of OsNAC1/OMTN1 in response to salinity
Outputs: Homologues of OsNAC2
Location: nucleoplasm
Leads to: step 5

Reaction 5: Expression of OsSAPK1
Outputs: SAPK1 (OE9A079067)
Location: nucleoplasm
Negative regulators: Homologues of OsNAC2

Reaction 6: Expression of MPK5
Outputs: Homologues of MPK5
Location: nucleoplasm
Where:
  Homologues of MPK5 = any of MPK5 (OE9A116699), MPK5 (OE9A004696), MPK5 (OE9A025146)

Reaction 7: Expression of MPK8
Outputs: Homologues of MPK8
Location: nucleoplasm
Where:
  Homologues of MPK8 = any of MPK8 (OE9A095895), MPK8 (OE9A036738)

Reaction 8: Expression of MPK15
Outputs: Homologues of MPK15
Location: nucleoplasm
Where:
  Homologues of MPK15 = any of MPK15 (OE9A037112), MPK15 (OE9A074549), MPK15 (OE9A067725)

Reaction 9: Expression of OsERF101 (OsRAP2.6)
Outputs: Homologues of OsERF101
Location: nucleoplasm
Where:
  Homologues of OsERF101 = any of OE9A114398, OE9A042501, OE9A119287, OE9A089178, OE9A085252, OE9A044440, OE9A019503, OE9A049170

Reaction 10: Expression of SNAC2 (OsNAC6)
Outputs: Homologues of SNAC2 (OsNAC6)
Location: nucleoplasm
Activators (+): sodium chloride | Homologues of SERF1
Where:
  Homologues of SNAC2 (OsNAC6) = any of SNAC2 (OsNAC6) (OE9A011938), SNAC2 (OsNAC6) (OE9A092579), SNAC2 (OsNAC6) (OE9A070279)
  Homologues of SERF1 = any of OE9A076710, OE9A100232, OE9A040878

Reaction 11: Expression of OsAB15
Outputs: Homologues of ABI5
Location: nucleoplasm
Where:
  Homologues of ABI5 = any of ABI5 (OE9A059756), ABI5 (OE9A009707), ABI5 (OE9A099775), ABI5 (OE9A011119)

Reaction 12: Expression of OsWRKY13
Outputs: Homologues of OsWRKY13
Location: nucleoplasm
Where:
  Homologues of OsWRKY13 = any of OE9A075688, OE9A018068, OE9A003222

Reaction 13: Expression of ACA7
Outputs: Homologues of ACA7
Location: plasma membrane
Negative regulators: Homologues of SERF1 [nucleoplasm]
Where:
  Homologues of ACA7 = any of ACA7 (OE9A060985), ACA7 (OE9A068916)

Reaction 14: Transcription of OsNAC10 in response to salinity
Outputs: Homologues of OsNAC10
Location: nucleoplasm
Where:
  Homologues of OsNAC10 = any of OE9A092406, OE9A097771, OE9A031590, OE9A077618

Reaction 15: Transcription of ONAC131 in response to salinity
Outputs: Homologues of OsNAC10
Location: nucleoplasm
Activators (+): Homologues of OsDRAP1 (aka ERF48, OsERF48)
Where:
  Homologues of OsDRAP1 (aka ERF48, OsERF48) = any of OE9A093025, OE9A012974, OE9A050868, OE9A109704, OE9A030627, OE9A110508, OE9A054656

Members (53): OE9A003222, OE9A004696, OE9A004771, OE9A009707, OE9A011119, OE9A011938, OE9A012974, OE9A017345, OE9A018068, OE9A019503, OE9A024606, OE9A025146, OE9A030627, OE9A031590, OE9A034172, OE9A036738, OE9A037112, OE9A040878, OE9A042501, OE9A044440, OE9A049170, OE9A050868, OE9A054656, OE9A059756, OE9A060871, OE9A060985, OE9A067725, OE9A068916, OE9A069821, OE9A070279, OE9A074549, OE9A075688, OE9A076710, OE9A077618, OE9A078950, OE9A079067, OE9A079391, OE9A079894, OE9A080720, OE9A085252, OE9A089178, OE9A092406, OE9A092579, OE9A093025, OE9A095895, OE9A097771, OE9A099775, OE9A100232, OE9A109704, OE9A110508, OE9A114398, OE9A116699, OE9A119287